Riboflavin biosynthesis in Paracoccus aurantiacus

Class: Cofactor biosynthesis. Proteins placed by automatic annotation (unreviewed entries).

Sub-pathway: 2-hydroxy-3-oxobutyl phosphate from D-ribulose 5-phosphate
Step 1 of 1: 3,4-dihydroxy-2-butanone-4-phosphate synthase (EC 4.1.99.12). Genes: ribB (FQV27_02500, A0A5C6S8A5)
  D-ribulose 5-phosphate = (2S)-2-hydroxy-3-oxobutyl phosphate + formate + H(+) [RHEA:18457]

Sub-pathway: 5-amino-6-(D-ribitylamino)uracil from GTP
Step 1 of 4: GTP cyclohydrolase II (EC 3.5.4.25). Genes: ribA (FQV27_05695, A0A5C6S7J0)
  GTP + 4 H2O = 2,5-diamino-6-hydroxy-4-(5-phosphoribosylamino)-pyrimidine + formate + 2 phosphate + 3 H(+) [RHEA:23704]
Step 2 of 4: diaminohydroxyphosphoribosylaminopyrimidine deaminase (EC 3.5.4.26); 5-amino-6-(5-phosphoribosylamino)uracil reductase (EC 1.1.1.193). Genes: ribD (FQV27_02140, A0A5C6SCP0)
  2,5-diamino-6-hydroxy-4-(5-phosphoribosylamino)-pyrimidine + H2O + H(+) = 5-amino-6-(5-phospho-D-ribosylamino)uracil + NH4(+) [RHEA:21868]
  5-amino-6-(5-phospho-D-ribitylamino)uracil + NADP(+) = 5-amino-6-(5-phospho-D-ribosylamino)uracil + NADPH + H(+) [RHEA:17845]

Sub-pathway: riboflavin from 2-hydroxy-3-oxobutyl phosphate and 5-amino-6-(D-ribitylamino)uracil
Step 1 of 2: 6,7-dimethyl-8-ribityllumazine synthase (EC 2.5.1.78). Genes: ribH (FQV27_13785, A0A5C6S1Z8), ribH (FQV27_02495, A0A5C6S8G8)
  (2S)-2-hydroxy-3-oxobutyl phosphate + 5-amino-6-(D-ribitylamino)uracil = 6,7-dimethyl-8-(1-D-ribityl)lumazine + phosphate + 2 H2O + H(+) [RHEA:26152]
